Ribosome 30S subunit in Microterricola viridarii ERGS5 02

Genome GCF_001542775.1 (Actinomycetota); 20 of 21 orthologous groups present.

- RpsA, Ribosomal protein S1 (COG0539): AWU67_RS05435 (WP_067227078.1, 484 aa)
- RpsB, Ribosomal protein S2 (COG0052): AWU67_RS04265 (WP_067226890.1, 305 aa)
- RpsC, Ribosomal protein S3 (COG0092): AWU67_RS01045 (WP_067225650.1, 254 aa)
- RpsD, Ribosomal protein S4 or related protein (COG0522): AWU67_RS05155 (WP_055842670.1, 209 aa)
- RpsE, Ribosomal protein S5 (COG0098): AWU67_RS01095 (WP_082716686.1, 231 aa)
- RpsF, Ribosomal protein S6 (COG0360): AWU67_RS14440 (WP_055841342.1, 125 aa)
- RpsG, Ribosomal protein S7 (COG0049): AWU67_RS00975 (WP_047405385.1, 156 aa)
- RpsH, Ribosomal protein S8 (COG0096): AWU67_RS01080 (WP_067225659.1, 132 aa)
- RpsI, Ribosomal protein S9 (COG0103): AWU67_RS01175 (WP_067225680.1, 160 aa)
- RpsJ, Ribosomal protein S10 (COG0051): AWU67_RS01010 (WP_005050520.1, 102 aa)
- RpsK, Ribosomal protein S11 (COG0100): AWU67_RS01145 (WP_067225671.1, 132 aa)
- RpsL, Ribosomal protein S12 (COG0048): AWU67_RS00970 (WP_047405383.1, 124 aa)
- RpsM, Ribosomal protein S13 (COG0099): AWU67_RS01140 (WP_047405457.1, 124 aa)
- RpsN, Ribosomal protein S14 (COG0199): AWU67_RS14230 (WP_067230466.1, 101 aa)
- RpsO, Ribosomal protein S15P/S13E (COG0184): AWU67_RS09050 (WP_067228080.1, 89 aa)
- RpsP, Ribosomal protein S16 (COG0228): AWU67_RS04185 (WP_067226879.1, 141 aa)
- RpsQ, Ribosomal protein S17 (COG0186): AWU67_RS01060 (WP_067225653.1, 101 aa)
- RpsR, Ribosomal protein S18 (COG0238): AWU67_RS14430 (WP_035835236.1, 87 aa)
- RpsS, Ribosomal protein S19 (COG0185): AWU67_RS01035 (WP_047405419.1, 93 aa)
- RpsT, Ribosomal protein S20 (COG0268): AWU67_RS07175 (WP_067227368.1, 86 aa)
Not found in this genome: RpsU (COG0828)
